Organism: Nitrosomonas supralitoralis. Proteins placed by automatic annotation (unreviewed entries).

Member: ribonucleoside-diphosphate reductase (EC 1.17.4.1). Genes: C7H79_11945 (A0A2P7NTG8), C7H79_11950 (A0A2P7NTH1)
  a 2'-deoxyribonucleoside 5'-diphosphate + [thioredoxin]-disulfide + H2O = a ribonucleoside 5'-diphosphate + [thioredoxin]-dithiol [RHEA:23252]

Pathway: DNA replication (genetic information processing) in Nitrosomonas supralitoralis.
